A KEGG organism pathway
Organism: Candidatus Nitrospira inopinata (Prokaryotes > Bacteria > Nitrospirota > Nitrospira)
The steps and any description are KEGG's general ones. This genome's genes are matched to them by orthology.

## Reactions
* trans-Hexadec-2-enoyl-CoA <=> (S)-3-Hydroxyhexadecanoyl-CoA. (S)-3-Hydroxyhexadecanoyl-CoA <=> trans-Hexadec-2-enoyl-CoA + H2O (R04738, EC 4.2.1.17). Catalysed by enoyl-CoA hydratase: paaF (NITINOP_0937).
* trans-Tetradec-2-enoyl-CoA <=> (S)-3-Hydroxytetradecanoyl-CoA. (S)-3-Hydroxytetradecanoyl-CoA <=> trans-Tetradec-2-enoyl-CoA + H2O (R04740, EC 4.2.1.17). Catalysed by enoyl-CoA hydratase: paaF.
* 2-trans-Dodecenoyl-CoA <=> (S)-3-Hydroxydodecanoyl-CoA. (S)-3-Hydroxydodecanoyl-CoA <=> 2-trans-Dodecenoyl-CoA + H2O (R04170, EC 4.2.1.17). Catalysed by enoyl-CoA hydratase: paaF.
* trans-Dec-2-enoyl-CoA <=> (S)-Hydroxydecanoyl-CoA. (S)-Hydroxydecanoyl-CoA <=> trans-Dec-2-enoyl-CoA + H2O (R04744, EC 4.2.1.17). Catalysed by enoyl-CoA hydratase: paaF.
* trans-Oct-2-enoyl-CoA <=> (S)-3-Hydroxyoctanoyl-CoA. (S)-3-Hydroxyoctanoyl-CoA <=> trans-Oct-2-enoyl-CoA + H2O (R04746, EC 4.2.1.17). Catalysed by enoyl-CoA hydratase: paaF.
* 3-Oxohexanoyl-CoA <=> Butanoyl-CoA + Acetyl-CoA. Acetyl-CoA + Butanoyl-CoA <=> CoA + 3-Oxohexanoyl-CoA (R01177, EC 2.3.1.9). Catalysed by acetyl-CoA C-acetyltransferase: atoB (NITINOP_0946).
* Crotonoyl-CoA <=> (S)-3-Hydroxybutanoyl-CoA. (S)-3-Hydroxybutanoyl-CoA <=> Crotonoyl-CoA + H2O (R03026, EC 4.2.1.17). Catalysed by enoyl-CoA hydratase: paaF.
* Acetoacetyl-CoA <=> Acetyl-CoA. 2 Acetyl-CoA <=> CoA + Acetoacetyl-CoA (R00238, EC 2.3.1.9). Catalysed by acetyl-CoA C-acetyltransferase: atoB.
* Hexadecanoic acid <=> Palmitoyl-CoA. ATP + Hexadecanoic acid + CoA <=> AMP + Palmitoyl-CoA + Diphosphate (R01280, EC 6.2.1.3). Catalysed by long-chain-fatty-acid---CoA ligase: NITINOP_0743, NITINOP_0933.
* Acyl-carrier protein + Long-chain fatty acid <=> Long-chain acyl-[acyl-carrier protein]. ATP + Long-chain fatty acid + Acyl-carrier protein <=> AMP + Diphosphate + Long-chain acyl-[acyl-carrier protein] (R01406, EC 6.2.1.20). Catalysed by acyl-[acyl-carrier-protein]-phospholipid O-acyltransferase / long-chain-fatty-acid--[acyl-carrier-protein] ligase: NITINOP_1933.
* Primary alcohol <=> Aldehyde. Primary alcohol + NAD+ <=> Aldehyde + NADH + H+ (R00623, EC 1.1.1.1). Catalysed by alcohol dehydrogenase, propanol-preferring: adhA (NITINOP_1653).

Name of this pathway: Fatty acid degradation - Candidatus Nitrospira inopinata
KEGG pathway nio00071
Class: Metabolism > Lipid metabolism

## Modules complete in this genome
* beta-Oxidation, acyl-CoA synthesis (M00086)
